L-glutamate biosynthesis IV

Organism: Corchorus capsularis
Source: CcapsularisCyc enzyme list, placed on PMN pathways by enzyme name (computationally predicted pathway/genome database)

Reaction steps:
1. L-glutamine + 2-oxoglutarate + NADH + H+ => 2 L-glutamate + NAD+ (EC 1.4.1.14; GLUTAMATE-SYNTHASE-NADH-RXN)
   enzyme: glutamate synthase, encoded by CCACVL1_08410

Genes (1): CCACVL1_08410

Identifier: GLUGLNSYN-PWY
Synonyms: L-glutamate biosynthesis from L-glutamine
Pathway class: L-glutamate Biosynthesis
Part of: ammonia assimilation cycle I
Linked pathways: L-glutamine -> L-glutamine biosynthesis I
Evidence in the reference record: author statement, computational

Summary (from the reference record of this pathway):
Glutamate synthase (glutamine-oxoglutarate aminotransferase, GOGAT) is an important enzyme involved in ammonia (nitrogen) assimilation. Arabidopsis, like many other plants, has both NADH-dependent and Ferredoxin-dependent GOGAT (Fd-GOGAT). The ferredoxin-dependent GOGAT is the predominant form found in Arabidopsis (glutamate biosynthesis V).
